Aliivibrio_sp__S50_bc45__testmultiplegenomes_RAST_fbamodel_SEED_model (TheMEMOLab/SalmonMicrobialGenomeAtlas_SMGA): Methane metabolism
Organism: Aliivibrio sp.
7 reactions and 9 genes.
The model file names no subsystems; reactions are grouped by the subsystem or pathway that their identifiers have in BiGG, VMH, KEGG or MetaCyc, so a group may be only a fragment of its pathway.

1. Hydrogen Coenzyme F420 oxidoreductase (rxn06299_c0), EC 1.12.98.1
   Coenzyme F420 + H2 <=> Reduced coenzyme F420  (cytosol_0)
   Genes: Aliivibrio_sp._S50_bc45__testmultiplegenomes.RAST.CDS.1850

2. ATP:D-fructose-6-phosphate 1-phosphotransferase (rxn00545_c0), EC 2.7.1.11
   ATP + D-fructose-6-phosphate => ADP + H+ + D-fructose-1,6-bisphosphate  (cytosol_0)
   Genes: Aliivibrio_sp._S50_bc45__testmultiplegenomes.RAST.CDS.299

3. D-Fructose-1,6-bisphosphate 1-phosphohydrolase (rxn00549_c0), EC 3.1.3.11
   H2O + D-fructose-1,6-bisphosphate => Phosphate + D-fructose-6-phosphate  (cytosol_0)
   Genes: Aliivibrio_sp._S50_bc45__testmultiplegenomes.RAST.CDS.783 or Aliivibrio_sp._S50_bc45__testmultiplegenomes.RAST.CDS.731

4. D fructose 1 6 bisphosphate D glyceraldehyde 3 phosphate lyase glycerone phosphate forming (rxn00786_c0), EC 4.1.2.13
   D-fructose-1,6-bisphosphate <=> Glycerone-phosphate + Glyceraldehyde3-phosphate  (cytosol_0)
   Genes: Aliivibrio_sp._S50_bc45__testmultiplegenomes.RAST.CDS.79

5. S-(hydroxymethyl)glutathione dehydrogenase (rxn04792_c0), EC 1.-.-.-, 1.1.1.284
   NAD + S-(Hydroxymethyl)glutathione <=> NADH + H+ + S-Formylglutathione  (cytosol_0)
   Genes: Aliivibrio_sp._S50_bc45__testmultiplegenomes.RAST.CDS.1172 or Aliivibrio_sp._S50_bc45__testmultiplegenomes.RAST.CDS.1168

6. S-Formylglutathione hydrolase (rxn00377_c0), EC 3.1.2.12
   H2O + S-Formylglutathione <=> GSH + Formate + H+  (cytosol_0)
   Genes: Aliivibrio_sp._S50_bc45__testmultiplegenomes.RAST.CDS.1167

7. S-(hydroxymethyl)glutathione synthase (rxn04791_c0), EC 4.4.1.22
   GSH + Formaldehyde <=> S-(Hydroxymethyl)glutathione  (cytosol_0)
   Genes: Aliivibrio_sp._S50_bc45__testmultiplegenomes.RAST.CDS.3717